# Inositol phosphate metabolism - Trichlorobacter ammonificans
KEGG pathway tamm00562
Organism: Trichlorobacter ammonificans (Prokaryotes > Bacteria > Thermodesulfobacteriota > Trichlorobacter)
Derived from the reference map by orthology, which does not show that the pathway is active here.
Class: Metabolism > Carbohydrate metabolism

Reactions:
1D-myo-Inositol 3-phosphate => myo-Inositol. 1D-myo-Inositol 3-phosphate + H2O <=> myo-Inositol + Orthophosphate (R01187, EC 3.1.3.25). Catalysed by myo-inositol-1(or 4)-monophosphatase: suhB (GEAMG1_0483).
Inositol 1-phosphate => myo-Inositol. Inositol 1-phosphate + H2O <=> myo-Inositol + Orthophosphate (R01185, EC 3.1.3.25). Catalysed by myo-inositol-1(or 4)-monophosphatase: suhB.
Glycerone phosphate => D-Glyceraldehyde 3-phosphate. D-Glyceraldehyde 3-phosphate <=> Glycerone phosphate (R01015, EC 5.3.1.1). Catalysed by triosephosphate isomerase (TIM): tpiA (GEAMG1_0860).
myo-Inositol 4-phosphate => myo-Inositol. myo-Inositol 4-phosphate + H2O <=> myo-Inositol + Orthophosphate (R01186, EC 3.1.3.25). Catalysed by myo-inositol-1(or 4)-monophosphatase: suhB.
